A KEGG organism pathway
Organism: Streptomyces deccanensis (Prokaryotes > Bacteria > Actinomycetota > Streptomyces)
Derived from the reference map by orthology, which does not show that the pathway is active here.

Reactions:
UDP-glucose => UDP-glucuronate. UDP-glucose + H2O + 2 NAD+ <=> UDP-glucuronate + 2 NADH + 2 H+ (R00286, EC 1.1.1.22). Catalysed by UDPglucose 6-dehydrogenase: L3078_18560.
beta-D-Glucuronoside => D-Glucuronate. H2O + beta-D-Glucuronoside <=> D-Glucuronate + Alcohol (R01478, EC 3.2.1.31). Catalysed by beta-glucuronidase: L3078_01395.
L-Galactose => L-Galactono-1,4-lactone. L-Galactose + NAD+ <=> L-Galactono-1,4-lactone + NADH + H+ (R07675, EC 1.1.1.122). Catalysed by D-threo-aldose 1-dehydrogenase: L3078_40100, L3078_40345, L3078_03140.
D-Glucuronolactone <=> D-Glucarate. D-Glucuronolactone + NAD+ + 2 H2O <=> D-Glucarate + NADH + H+ (R02957, EC 1.2.1.3). Catalysed by aldehyde dehydrogenase (NAD+): L3078_09790, L3078_26545, L3078_29235, L3078_36010, L3078_36925, L3078_04075, L3078_13755.
D-Glucarate <=> 5-Dehydro-4-deoxy-D-glucarate. D-Glucarate <=> 5-Dehydro-4-deoxy-D-glucarate + H2O (R02752, EC 4.2.1.40). Catalysed by glucarate dehydratase: L3078_15280, L3078_05385.
5-Dehydro-4-deoxy-D-glucarate <=> 2,5-Dioxopentanoate. 5-Dehydro-4-deoxy-D-glucarate <=> 2,5-Dioxopentanoate + H2O + CO2 (R02279, EC 4.2.1.41). Catalysed by 5-dehydro-4-deoxyglucarate dehydratase: L3078_11035, kdgD (L3078_34985), L3078_05380.
2,5-Dioxopentanoate <=> 2-Oxoglutarate. 2,5-Dioxopentanoate + NADP+ + H2O <=> 2-Oxoglutarate + NADPH + H+ (R00264, EC 1.2.1.3). Catalysed by aldehyde dehydrogenase (NAD+): L3078_09790, L3078_26545, L3078_29235, L3078_36010, L3078_36925, L3078_04075, L3078_13755.
D-Glucarate <=> 2-Dehydro-3-deoxy-D-glucarate. D-Glucarate <=> 2-Dehydro-3-deoxy-D-glucarate + H2O (R08056, EC 4.2.1.40). Catalysed by glucarate dehydratase: L3078_15280, L3078_05385.
D-Galacturonate => D-Galactaro-1,5-lactone. D-Galacturonate + NAD+ <=> D-Galactaro-1,5-lactone + NADH + H+ (R10841, EC 1.1.1.203). Catalysed by uronate dehydrogenase: L3078_11040.

The pathway described above: Ascorbate and aldarate metabolism - Streptomyces deccanensis
KEGG pathway sdec00053
Class: Metabolism > Carbohydrate metabolism
